Mycobacterium sp. ITM-2016-00317
================================

Carbohydrate-active enzymes of this genome, by CAZy family (locus or protein name [GenBank protein]).
Taxonomy ID: 2099694
Lineage: cellular organisms; Bacteria; Bacillati; Actinomycetota; Actinomycetes; Mycobacteriales; Mycobacteriaceae; Mycobacterium; unclassified Mycobacterium
Glycoside Hydrolases (GH) in 34 proteins; GlycosylTransferases (GT) in 67 proteins; Polysaccharide Lyases (PL) in 1 proteins; Carbohydrate Esterases (CE) in 20 proteins; Carbohydrate-Binding Modules (CBM) in 5 proteins

GH1 (1): C6A87_023280 [WNG86701.1]
GH6 (1): C6A87_027935 [WNG87513.1]
GH13 (7): C6A87_019825 [WNG86119.1]; C6A87_014645 [WNG85214.1]; C6A87_012540 [WNG89890.1]; C6A87_012955 (TreY) [WNG89962.1]; C6A87_011765 (fragment) [WNG89758.1]; C6A87_002530 (TreS) [WNG90552.1]; C6A87_024350 (TreS) [WNG86891.1]
GH15 (1): C6A87_017900 [WNG85796.1]
GH16 (3): C6A87_012460 [WNG89876.1]; C6A87_002535 [WNG90553.1]; C6A87_012735 [WNG89924.1]
GH38 (1): C6A87_005250 [WNG88637.1]
GH39 (1): C6A87_025020 [WNG87017.1]
GH57 (1): C6A87_009685 [WNG89408.1]
GH63 (1): C6A87_028990 [WNG87702.1]
GH77 (2): C6A87_014110 (MalQ) [WNG90148.1]; C6A87_028125 (MalQ) [WNG87551.1]
GH79 (1): C6A87_004735 [WNG88551.1]
GH113 (1): C6A87_023475 (fragment) [WNG86735.1]
GH130 (1): C6A87_004340 [WNG88480.1]
GH178 (1): C6A87_027240 [WNG87392.1]
GH183 (2): C6A87_025975 [WNG87182.1]; C6A87_024360 [WNG86893.1]
GHnc (5): C6A87_020560 [WNG86240.1]; C6A87_018230 [WNG85855.1]; C6A87_020140 [WNG86169.1]; C6A87_028585 [WNG87630.1]; C6A87_013765 [WNG90091.1]
GT1 (5): C6A87_018445 [WNG85895.1]; C6A87_027810 [WNG87491.1]; C6A87_022680 [WNG86602.1]; C6A87_011040 [WNG89639.1]; C6A87_028395 [WNG87595.1]
GT2 (16): C6A87_020730 [WNG86271.1]; C6A87_020740 [WNG86273.1]; C6A87_020260 [WNG86188.1]; C6A87_016190 [WNG85496.1]; C6A87_013945 [WNG90119.1]; C6A87_023515 [WNG86743.1]; C6A87_005460 (MftF) [WNG88674.1]; C6A87_006390 [WNG88846.1]; C6A87_012465 [WNG89877.1]; C6A87_003015 [WNG90556.1]; C6A87_026780 [WNG87313.1]; C6A87_012445 [WNG90297.1]; C6A87_026910 [WNG87331.1]; C6A87_012450 [WNG89874.1]; C6A87_007265 [WNG88988.1]; C6A87_013930 [WNG90116.1]
GT4 (26): C6A87_016985 [WNG85639.1]; C6A87_020630 (GlgA) [WNG86254.1]; C6A87_004075 [WNG88434.1]; C6A87_007035 (fragment) [WNG88953.1]; C6A87_024770 [WNG86970.1]; C6A87_024745 [WNG86965.1]; C6A87_024995 (fragment) [WNG87013.1]; C6A87_024900 [WNG86994.1]; C6A87_003585 (MshA) [WNG88345.1]; C6A87_023490 (fragment) [WNG86738.1]; C6A87_007045 [WNG88955.1]; C6A87_027250 [WNG87394.1]; C6A87_013925 [WNG90327.1]; C6A87_005080 [WNG88607.1]; C6A87_009680 [WNG90257.1]; C6A87_004295 [WNG90201.1]; C6A87_024890 [WNG86992.1]; C6A87_013915 [WNG90115.1]; C6A87_024750 [WNG86966.1]; C6A87_023510 [WNG86742.1]; C6A87_004330 [WNG88478.1]; C6A87_024740 [WNG86964.1]; C6A87_027940 [WNG87514.1]; C6A87_001470 [WNG87981.1]; C6A87_027905 [WNG87508.1]; C6A87_006385 [WNG88845.1]
GT9 (1): C6A87_013970 [WNG90123.1]
GT20 (1): C6A87_024420 [WNG86905.1]
GT28 (1): C6A87_016850 (MurG) [WNG85613.1]
GT35 (2): C6A87_019820 (GlgP) [WNG86118.1]; C6A87_004995 [WNG90207.1]
GT39 (1): C6A87_022275 [WNG86535.1]
GT51 (3): C6A87_004375 (Pona2) [WNG88486.1]; C6A87_025645 (Pona2) [WNG87124.1]; C6A87_028930 [WNG90519.1]
GT53 (2): C6A87_026835 [WNG90488.1]; C6A87_026830 [WNG90487.1]
GT81 (1): C6A87_020650 [WNG86258.1]
GT85 (1): C6A87_026825 [WNG90486.1]
GT87 (2): C6A87_016950 [WNG85632.1]; C6A87_020865 [WNG90414.1]
GT89 (1): C6A87_026895 (ZomB) [WNG90489.1]
GT119 (2): C6A87_016855 (FtsW) [WNG85614.1]; C6A87_000110 [WNG87741.1]
GTnc (2): C6A87_027900 (fragment) [WNG87507.1]; C6A87_013920 [WNG90326.1]
PL44 (1): C6A87_023410 [WNG86722.1]
CE1 (6): C6A87_015120 [WNG85298.1]; C6A87_014625 [WNG85210.1]; C6A87_026890 [WNG87328.1]; C6A87_008570 [WNG89212.1]; C6A87_004990 [WNG88594.1]; C6A87_026885 [WNG87327.1]
CE4 (1): C6A87_021540 [WNG90423.1]
CE5 (11): C6A87_015680 [WNG85401.1]; C6A87_014410 [WNG85171.1]; C6A87_005870 [WNG88750.1]; C6A87_027620 [WNG87460.1]; C6A87_008685 [WNG89230.1]; C6A87_002065 [WNG88082.1]; C6A87_005875 [WNG88751.1]; C6A87_013255 [WNG90312.1]; C6A87_008670 [WNG89227.1]; C6A87_028270 [WNG90504.1]; C6A87_013400 [WNG90316.1]
CE14 (2): C6A87_020795 (MshB) [WNG86281.1]; C6A87_021610 (McA) [WNG86419.1]
CBM48+GH13 (4): C6A87_019830 (GlgB) [WNG86120.1]; C6A87_027315 (GlgX) [WNG87406.1]; C6A87_012960 (GlgX) [WNG89963.1]; C6A87_012950 (TreZ) [WNG89961.1]
CBM108+CBM108+CBM108 (1): C6A87_020745 [WNG86274.1]